Organism: Capsicum annuum
Source: MapMan bin assignment (PLAZA 5.0)

Genes assigned to this bin (2):
- CAN.G683.6
- CAN.G279.12

MapMan bin: Amino acid metabolism > degradation > lysine > D-2-hydroxyglutarate synthase
Identifier: 4.2.4.3
Parent bin: Amino acid metabolism > degradation > lysine
